Sulfoquinovose metabolism - Acidilobus saccharovorans
KEGG pathway asc00566
Organism: Acidilobus saccharovorans (Prokaryotes > Archaea > Thermoproteota > Acidilobus)
Genes are placed on KEGG's reference pathway by orthology. The organism may not use every step.
Only part of this genome's gene assignments is listed here.

Reactions:
UDP-glucose => UDP-6-sulfoquinovose. UDP-glucose + Sulfite <=> UDP-6-sulfoquinovose + H2O (R05775, EC 3.13.1.1). Catalysed by UDP-sulfoquinovose synthase: ASAC_0488.
(2R)-3-Sulfolactate <=> 3-Sulfopyruvate. (2R)-3-Sulfolactate + NAD+ <=> 3-Sulfopyruvate + NADH + H+ (R07136, EC 1.1.1.37). Catalysed by malate dehydrogenase: ASAC_0288.
